Pathway: Xylene degradation - Aminobacterium colombiense
KEGG pathway aco00622
Organism: Aminobacterium colombiense (Prokaryotes > Bacteria > Synergistota > Aminobacterium)
Projected from a reference pathway through KEGG orthologs, so not all of it need apply to this organism.
Class: Metabolism > Xenobiotics biodegradation and metabolism

[Reactions]
4-Hydroxy-2-oxopentanoate => Pyruvate + Acetaldehyde. Acetaldehyde + Pyruvate <=> 4-Hydroxy-2-oxopentanoate (R00750, EC 4.1.3.39). Catalysed by 4-hydroxy 2-oxovalerate aldolase: Amico_0146.
2-Hydroxy-5-methyl-cis,cis-muconate <=> 2-Oxo-5-methyl-cis-muconate (R05389, EC 5.3.2.6). Catalysed by 4-oxalocrotonate tautomerase: Amico_1236.
